Pathway: Lysine biosynthesis - Legionella sainthelensi
KEGG pathway lsh00300
Organism: Legionella sainthelensi (Prokaryotes > Bacteria > other Gammaproteobacteria > Legionella)
Derived from the reference map by orthology, which does not show that the pathway is active here.
Class: Metabolism > Amino acid metabolism

Lysine biosynthesis, succinyl-DAP pathway, aspartate => lysine (module M00016, complete in this genome)
1. L-Aspartate => 4-Phospho-L-aspartate. ATP + L-Aspartate <=> ADP + 4-Phospho-L-aspartate (R00480, EC 2.7.2.4). Catalysed by bifunctional diaminopimelate decarboxylase / aspartate kinase: CAB17_09710.
2. 4-Phospho-L-aspartate => L-Aspartate 4-semialdehyde. L-Aspartate 4-semialdehyde + Orthophosphate + NADP+ <=> 4-Phospho-L-aspartate + NADPH + H+ (R02291, EC 1.2.1.11). Catalysed by aspartate-semialdehyde dehydrogenase: CAB17_07125.
3. L-Aspartate 4-semialdehyde => (2S,4S)-4-Hydroxy-2,3,4,5-tetrahydrodipicolinate. L-Aspartate 4-semialdehyde + Pyruvate <=> (2S,4S)-4-Hydroxy-2,3,4,5-tetrahydrodipicolinate + H2O (R10147, EC 4.3.3.7). Catalysed by 4-hydroxy-tetrahydrodipicolinate synthase: CAB17_07345.
4. (2S,4S)-4-Hydroxy-2,3,4,5-tetrahydrodipicolinate => 2,3,4,5-Tetrahydrodipicolinate. 2,3,4,5-Tetrahydrodipicolinate + NAD+ + H2O <=> (2S,4S)-4-Hydroxy-2,3,4,5-tetrahydrodipicolinate + NADH + H+ (R04198, EC 1.17.1.8). Catalysed by 4-hydroxy-tetrahydrodipicolinate reductase: CAB17_03145. Alternatively: 2,3,4,5-Tetrahydrodipicolinate + NADP+ + H2O <=> (2S,4S)-4-Hydroxy-2,3,4,5-tetrahydrodipicolinate + NADPH + H+ (R04199, EC 1.17.1.8). Catalysed by 4-hydroxy-tetrahydrodipicolinate reductase: CAB17_03145.
5. 2,3,4,5-Tetrahydrodipicolinate => N-Succinyl-2-L-amino-6-oxoheptanedioate. Succinyl-CoA + 2,3,4,5-Tetrahydrodipicolinate + H2O <=> CoA + N-Succinyl-2-L-amino-6-oxoheptanedioate (R04365, EC 2.3.1.117). Catalysed by 2,3,4,5-tetrahydropyridine-2,6-dicarboxylate N-succinyltransferase: dapD (CAB17_08540).
6. N-Succinyl-2-L-amino-6-oxoheptanedioate <=> N-Succinyl-LL-2,6-diaminoheptanedioate. N-Succinyl-LL-2,6-diaminoheptanedioate + 2-Oxoglutarate <=> N-Succinyl-2-L-amino-6-oxoheptanedioate + L-Glutamate (R04475, EC 2.6.1.17). Catalysed by acetylornithine/N-succinyldiaminopimelate aminotransferase: CAB17_04590.
7. N-Succinyl-LL-2,6-diaminoheptanedioate => LL-2,6-Diaminoheptanedioate. N-Succinyl-LL-2,6-diaminoheptanedioate + H2O <=> Succinate + LL-2,6-Diaminoheptanedioate (R02734, EC 3.5.1.18). Catalysed by succinyl-diaminopimelate desuccinylase: CAB17_08535.
8. LL-2,6-Diaminoheptanedioate <=> meso-2,6-Diaminoheptanedioate (R02735, EC 5.1.1.7). Catalysed by diaminopimelate epimerase: CAB17_06815.
9. meso-2,6-Diaminoheptanedioate => L-Lysine. meso-2,6-Diaminoheptanedioate <=> L-Lysine + CO2 (R00451, EC 4.1.1.20). Catalysed by bifunctional diaminopimelate decarboxylase / aspartate kinase: CAB17_09710.

Further reactions
* meso-2,6-Diaminoheptanedioate => UDP-N-acetylmuramoyl-L-alanyl-gamma-D-glutamyl-meso-2,6-diaminopimelate. ATP + UDP-N-acetylmuramoyl-L-alanyl-D-glutamate + meso-2,6-Diaminoheptanedioate <=> ADP + Orthophosphate + UDP-N-acetylmuramoyl-L-alanyl-gamma-D-glutamyl-meso-2,6-diaminopimelate (R02788, EC 6.3.2.13). Catalysed by UDP-N-acetylmuramoyl-L-alanyl-D-glutamate--2,6-diaminopimelate ligase: CAB17_08625.
* UDP-N-acetylmuramoyl-L-alanyl-gamma-D-glutamyl-meso-2,6-diaminopimelate => UDP-N-acetylmuramoyl-L-alanyl-D-glutamyl-6-carboxy-L-lysyl-D-alanyl-D-alanine. ATP + UDP-N-acetylmuramoyl-L-alanyl-gamma-D-glutamyl-meso-2,6-diaminopimelate + D-Alanyl-D-alanine <=> ADP + Orthophosphate + UDP-N-acetylmuramoyl-L-alanyl-D-glutamyl-6-carboxy-L-lysyl-D-alanyl-D-alanine (R04617, EC 6.3.2.10). Catalysed by Alr-MurF fusion protein: alr (CAB17_16120); UDP-N-acetylmuramoyl-tripeptide--D-alanyl-D-alanine ligase: murF (CAB17_00600).

Modules complete in this genome
* Lysine biosynthesis, succinyl-DAP pathway, aspartate => lysine (M00016)
